# Phenylalanine metabolism - Xanthomonas phaseoli
KEGG pathway xph00360
Organism: Xanthomonas phaseoli (Prokaryotes > Bacteria > other Gammaproteobacteria > Xanthomonas)
Projected from a reference pathway through KEGG orthologs, so not all of it need apply to this organism.
Class: Metabolism > Amino acid metabolism

Reactions:
trans-Cinnamate => cis-3-(3-Carboxyethenyl)-3,5-cyclohexadiene-1,2-diol. trans-Cinnamate + Oxygen + NADH + H+ <=> cis-3-(3-Carboxyethenyl)-3,5-cyclohexadiene-1,2-diol + NAD+ (R06783, EC 1.14.12.19). Catalysed by 3-phenylpropionate/trans-cinnamate dioxygenase ferredoxin component: XppCFBP6546P_21210 (XppCFBP6546_21210).
2-Hydroxy-2,4-pentadienoate => 4-Hydroxy-2-oxopentanoate. 2-Hydroxy-2,4-pentadienoate + H2O <=> 4-Hydroxy-2-oxopentanoate (R02601, EC 4.2.1.80). Catalysed by 2-keto-4-pentenoate hydratase: XppCFBP6546P_11120 (XppCFBP6546_11120).
Phenylpropanoate => cis-3-(Carboxy-ethyl)-3,5-cyclo-hexadiene-1,2-diol. Phenylpropanoate + Oxygen + NADH + H+ <=> cis-3-(Carboxy-ethyl)-3,5-cyclo-hexadiene-1,2-diol + NAD+ (R06782, EC 1.14.12.19). Catalysed by 3-phenylpropionate/trans-cinnamate dioxygenase ferredoxin component: XppCFBP6546P_21210.
Phenylpyruvate <=> L-Phenylalanine. L-Phenylalanine + 2-Oxoglutarate <=> Phenylpyruvate + L-Glutamate (R00694, EC 2.6.1.57, 2.6.1.9). Catalysed by histidinol-phosphate aminotransferase: XppCFBP6546P_17085 (XppCFBP6546_17085), XppCFBP6546P_18430 (XppCFBP6546_18430), XppCFBP6546P_19950 (XppCFBP6546_19950); aromatic-amino-acid transaminase: XppCFBP6546P_11295 (XppCFBP6546_11295).
D-Phenylalanine => Phenylpyruvate. D-Phenylalanine + H2O + Quinone <=> Phenylpyruvate + Ammonia + Hydroquinone (R01374, EC 1.4.5.1). Catalysed by D-amino-acid dehydrogenase: XppCFBP6546P_15870 (XppCFBP6546_15870), XppCFBP6546P_22125 (XppCFBP6546_22125).
Phenylpyruvate => 2-Hydroxyphenylacetate. Phenylpyruvate + Oxygen <=> 2-Hydroxyphenylacetate + CO2 (R01372, EC 1.13.11.27). Catalysed by 4-hydroxyphenylpyruvate dioxygenase: hppD (XppCFBP6546_09500).
2-Phenylacetamide => Phenylacetic acid. 2-Phenylacetamide + H2O <=> Phenylacetic acid + Ammonia (R02540, EC 3.5.1.4). Catalysed by amidase: XppCFBP6546P_06480 (XppCFBP6546_06480).
L-Phenylalanine => 2-Phenylacetamide. L-Phenylalanine + Oxygen <=> 2-Phenylacetamide + CO2 (R00698, EC 1.11.1.21). Catalysed by catalase-peroxidase: katG (XppCFBP6546_04980).
Phenethylamine <=> Phenylacetaldehyde. Phenethylamine + Oxygen + H2O <=> Phenylacetaldehyde + Ammonia + Hydrogen peroxide (R02613, EC 1.4.3.4). Catalysed by monoamine oxidase: XppCFBP6546P_17070 (XppCFBP6546_17070).
L-Phenylalanine => L-Tyrosine. Tetrahydrobiopterin + L-Phenylalanine + Oxygen <=> Dihydrobiopterin + L-Tyrosine + H2O (R01795, EC 1.14.16.1). Catalysed by phenylalanine-4-hydroxylase: XppCFBP6546P_11060 (XppCFBP6546_11060).

Compounds on the reference map, across all species:
Pyruvate; Acetyl-CoA; Succinate; L-Phenylalanine; L-Tyrosine; Acetaldehyde; Succinyl-CoA; Fumarate; Phenylpyruvate; trans-Cinnamate; Benzoyl-CoA; Phenylacetyl-CoA; 2-Hydroxy-2,4-pentadienoate; Phenylacetaldehyde; 4-Hydroxyphenylacetate; 3-(2-Hydroxyphenyl)propanoate; trans-2-Hydroxycinnamate; alpha-Oxo-benzeneacetic acid; 3-Oxoadipyl-CoA; D-Phenylalanine; 2-Phenylacetamide; 2-Hydroxy-3-phenylpropenoate; N-Acetyl-L-phenylalanine; 4-Hydroxy-2-oxopentanoate; 3-(2,3-Dihydroxyphenyl)propanoate; Phenylacetylglutamine; 2-Hydroxy-6-oxonona-2,4-diene-1,9-dioate; Phenethylamine; 3-Hydroxyphenylacetate; Phenylacetylglycine; Phenyllactate; Phenylpropanoate; 2-Hydroxyphenylacetate; Phenylethyl alcohol; 2,6-Dihydroxyphenylacetate; Phenylacetic acid; 3-(3-Hydroxyphenyl)propanoic acid; cis-3-(Carboxy-ethyl)-3,5-cyclo-hexadiene-1,2-diol; trans-3-Hydroxycinnamate; cis-3-(3-Carboxyethenyl)-3,5-cyclohexadiene-1,2-diol; trans-2,3-Dihydroxycinnamate; 2-Hydroxy-6-ketononatrienedioate; 5-Carboxy-2-pentenoyl-CoA; (3S)-3-Hydroxyadipyl-CoA; Phenylglyoxylyl-CoA; 3-Oxo-5,6-dehydrosuberyl-CoA; 3-Oxo-5,6-dehydrosuberyl-CoA semialdehyde; 2-Oxepin-2(3H)-ylideneacetyl-CoA; 2-(1,2-Epoxy-1,2-dihydrophenyl)acetyl-CoA

Related pathways:
Glycolysis / Gluconeogenesis; Citrate cycle (TCA cycle); Tyrosine metabolism; Benzoate degradation; Phenylalanine, tyrosine and tryptophan biosynthesis; Styrene degradation
